MapMan bin: RNA processing > mRNA silencing > miRNA pathway > DCL1-HYL1 miRNA biogenesis complex > component HYL1
Species: Triticum turgidum
Database: MapMan bin assignment (PLAZA 5.0)
Identifier: 16.9.2.1.2
Parent bin: RNA processing > mRNA silencing > miRNA pathway > DCL1-HYL1 miRNA biogenesis complex

Genes assigned to this bin (3):
- TRITD5Av1G112990
- TRITD5Bv1G093710
- TRITD4Av1G141920
